A KEGG organism pathway
Organism: Flavobacterium litorale (Prokaryotes > Bacteria > Bacteroidota > Flavobacterium)
Projected from a reference pathway through KEGG orthologs, so not all of it need apply to this organism.

Reactions
Homogentisate => 4-Maleylacetoacetate. Homogentisate + Oxygen <=> 4-Maleylacetoacetate (R02519, EC 1.13.11.5). Catalysed by homogentisate 1,2-dioxygenase: K1I41_03130.
4-Fumarylacetoacetate => Fumarate + Acetoacetate. Acetoacetate + Fumarate <=> 4-Fumarylacetoacetate + H2O (R01364, EC 3.7.1.2). Catalysed by fumarylacetoacetase: fahA (K1I41_10890).
Phenylacetonitrile => Phenylacetic acid. Phenylacetonitrile + 2 H2O <=> Phenylacetic acid + Ammonia (R07855, EC 3.5.5.1). Catalysed by nitrilase: K1I41_09580.

Name of this pathway: Styrene degradation - Flavobacterium litorale
KEGG pathway flo00643
Class: Metabolism > Xenobiotics biodegradation and metabolism
